UMP biosynthesis via salvage pathway in Streptomyces qinglanensis

Class: Pyrimidine metabolism. Proteins placed by automatic annotation (unreviewed entries).

Sub-pathway: UMP from uracil
Step 1 of 1: uracil phosphoribosyltransferase (EC 2.4.2.9). Genes: upp (SAMN05421870_102509, A0A1H9Q999)
  UMP + diphosphate = 5-phospho-alpha-D-ribose 1-diphosphate + uracil [RHEA:13017]
